Phospholipid metabolism in Ptilonorhynchus violaceus

Class: Lipid metabolism. Proteins placed by automatic annotation (unreviewed entries).

Member: phosphatidate phosphatase (EC 3.1.3.4); diacylglycerol diphosphate phosphatase (EC 3.6.1.75); 2-lysophosphatidate phosphatase (EC 3.1.3.106). Genes: Plpp1 (PTIVIO_R13275, A0A7K6BU63)
  a 1,2-diacyl-sn-glycero-3-phosphate + H2O = a 1,2-diacyl-sn-glycerol + phosphate [RHEA:27429]
  sphing-4-enine 1-phosphate + H2O = sphing-4-enine + phosphate [RHEA:27518]
  an N-acylsphing-4-enine 1-phosphate + H2O = an N-acylsphing-4-enine + phosphate [RHEA:33743]
  N-(9Z-octadecenoyl)-ethanolamine phosphate + H2O = N-(9Z-octadecenoyl) ethanolamine + phosphate [RHEA:62160]
  N-(octanoyl)-sphing-4-enine-1-phosphate + H2O = N-octanoylsphing-4-enine + phosphate [RHEA:62040]
  a monoacyl-sn-glycero-3-phosphate + H2O = a monoacylglycerol + phosphate [RHEA:46736]
  1,2-di-(9Z-octadecenoyl)-sn-glycero-3-phosphate + H2O = 1,2-di-(9Z-octadecenoyl)-sn-glycerol + phosphate [RHEA:43244]
  1,2-dihexadecanoyl-sn-glycero-3-phosphate + H2O = 1,2-dihexadecanoyl-sn-glycerol + phosphate [RHEA:43236]
  (9Z)-octadecenoyl-sn-glycero-3-phosphate + H2O = (9Z-octadecenoyl)-glycerol + phosphate [RHEA:50884]
  1-(9Z-octadecenoyl)-sn-glycero-3-phosphate + H2O = 1-(9Z-octadecenoyl)-sn-glycerol + phosphate [RHEA:39835]
  a 1,2-diacyl-sn-glycerol 3-diphosphate + H2O = a 1,2-diacyl-sn-glycero-3-phosphate + phosphate + H(+) [RHEA:27449]
  1-hexadecanoyl-2-(9Z-octadecenoyl)-sn-glycero-3-phosphate + H2O = 1-hexadecanoyl-2-(9Z-octadecenoyl)-sn-glycerol + phosphate [RHEA:41255]
  a 1-acyl-sn-glycero-3-phosphate + H2O = a 1-acyl-sn-glycerol + phosphate [RHEA:33155]
Other members. Genes: Lpcat1 (PTIVIO_R10367, A0A7K6BMK0), Plpp5 (PTIVIO_R03449, A0A7K6C4B0), Plpp4 (PTIVIO_R00650, A0A7K6CHC7)
